A KEGG organism pathway
Organism: Comamonas thiooxydans (Prokaryotes > Bacteria > Betaproteobacteria > Comamonas)
Derived from the reference map by orthology, which does not show that the pathway is active here.

Reaction sequence 1 (genes listed for only part of it):
1) D-Glyceraldehyde 3-phosphate + Pyruvate <=> 1-Deoxy-D-xylulose 5-phosphate. Pyruvate + D-Glyceraldehyde 3-phosphate <=> 1-Deoxy-D-xylulose 5-phosphate + CO2 (R05636, EC 2.2.1.7). Catalysed by 1-deoxy-D-xylulose-5-phosphate synthase: CtCNB1_3523.
2) 1-Deoxy-D-xylulose 5-phosphate => 2-C-Methyl-D-erythritol 4-phosphate. 2-C-Methyl-D-erythritol 4-phosphate + NADP+ <=> 1-Deoxy-D-xylulose 5-phosphate + NADPH + H+ (R05688, EC 1.1.1.267). Catalysed by 1-deoxy-D-xylulose-5-phosphate reductoisomerase: CtCNB1_3226.
3) 2-C-Methyl-D-erythritol 4-phosphate => 4-(Cytidine 5'-diphospho)-2-C-methyl-D-erythritol. 2-C-Methyl-D-erythritol 4-phosphate + CTP <=> 4-(Cytidine 5'-diphospho)-2-C-methyl-D-erythritol + Diphosphate (R05633, EC 2.7.7.60). Catalysed by 2-C-methyl-D-erythritol 4-phosphate cytidylyltransferase: CtCNB1_1969.
4) 4-(Cytidine 5'-diphospho)-2-C-methyl-D-erythritol => 2-Phospho-4-(cytidine 5'-diphospho)-2-C-methyl-D-erythritol. 4-(Cytidine 5'-diphospho)-2-C-methyl-D-erythritol + ATP <=> 2-Phospho-4-(cytidine 5'-diphospho)-2-C-methyl-D-erythritol + ADP (R05634, EC 2.7.1.148). Catalysed by 4-diphosphocytidyl-2-C-methyl-D-erythritol kinase: CtCNB1_0815.
5) 2-Phospho-4-(cytidine 5'-diphospho)-2-C-methyl-D-erythritol => 2-C-Methyl-D-erythritol 2,4-cyclodiphosphate. 2-Phospho-4-(cytidine 5'-diphospho)-2-C-methyl-D-erythritol <=> 2-C-Methyl-D-erythritol 2,4-cyclodiphosphate + CMP (R05637, EC 4.6.1.12). Catalysed by 2-C-methyl-D-erythritol 2,4-cyclodiphosphate synthase: CtCNB1_1970.
6) 2-C-Methyl-D-erythritol 2,4-cyclodiphosphate => 1-Hydroxy-2-methyl-2-butenyl 4-diphosphate. 2-C-Methyl-D-erythritol 2,4-cyclodiphosphate + 2 Reduced ferredoxin <=> 1-Hydroxy-2-methyl-2-butenyl 4-diphosphate + H2O + 2 Oxidized ferredoxin (R08689, EC 1.17.7.1). Catalysed by (E)-4-hydroxy-3-methylbut-2-enyl-diphosphate synthase: CtCNB1_3288. Alternatively: 1-Hydroxy-2-methyl-2-butenyl 4-diphosphate + H2O + Oxidized flavodoxin <=> 2-C-Methyl-D-erythritol 2,4-cyclodiphosphate + Reduced flavodoxin (R10859, EC 1.17.7.3). Catalysed by (E)-4-hydroxy-3-methylbut-2-enyl-diphosphate synthase: CtCNB1_3288.
7) 1-Hydroxy-2-methyl-2-butenyl 4-diphosphate => Isopentenyl diphosphate. 1-Hydroxy-2-methyl-2-butenyl 4-diphosphate + 2 Reduced ferredoxin + 2 H+ <=> Isopentenyl diphosphate + 2 Oxidized ferredoxin + H2O (R05884, EC 1.17.7.4). Catalysed by 4-hydroxy-3-methylbut-2-en-1-yl diphosphate reductase: CtCNB1_3819.
8) Isopentenyl diphosphate <=> Dimethylallyl diphosphate. Reaction R01123. No gene is listed for this step.

Reaction sequence 2 (genes listed for only part of it):
1) Dimethylallyl diphosphate + Isopentenyl diphosphate => Geranyl diphosphate. Dimethylallyl diphosphate + Isopentenyl diphosphate <=> Diphosphate + Geranyl diphosphate (R01658, EC 2.5.1.1). Catalysed by farnesyl diphosphate synthase: CtCNB1_3524.
2) Geranyl diphosphate + Isopentenyl diphosphate => trans,trans-Farnesyl diphosphate. Geranyl diphosphate + Isopentenyl diphosphate <=> Diphosphate + trans,trans-Farnesyl diphosphate (R02003, EC 2.5.1.10). Catalysed by farnesyl diphosphate synthase: CtCNB1_3524.
3) trans,trans-Farnesyl diphosphate + Isopentenyl diphosphate => Geranylgeranyl diphosphate. Reaction R02061. No gene is listed for this step.

Further reactions:
Acetyl-CoA <=> Acetoacetyl-CoA. 2 Acetyl-CoA <=> CoA + Acetoacetyl-CoA (R00238, EC 2.3.1.16, 2.3.1.9). Catalysed by acetyl-CoA C-acetyltransferase: CtCNB1_0030, CtCNB1_0487, CtCNB1_1296, CtCNB1_2056, CtCNB1_2351, CtCNB1_1291, CtCNB1_2953, CtCNB1_3762.
(S)-3-Hydroxy-3-methylglutaryl-CoA <=> (R)-Mevalonate. (R)-Mevalonate + CoA + 2 NAD+ <=> (S)-3-Hydroxy-3-methylglutaryl-CoA + 2 NADH + 2 H+ (R02081, EC 1.1.1.88). Catalysed by hydroxymethylglutaryl-CoA reductase: CtCNB1_3119.
1-Hydroxy-2-methyl-2-butenyl 4-diphosphate => Dimethylallyl diphosphate. Dimethylallyl diphosphate + 2 Oxidized ferredoxin + H2O <=> 1-Hydroxy-2-methyl-2-butenyl 4-diphosphate + 2 Reduced ferredoxin + 2 H+ (R08210, EC 1.17.7.4). Catalysed by 4-hydroxy-3-methylbut-2-en-1-yl diphosphate reductase: CtCNB1_3819.
trans,trans-Farnesyl diphosphate => di-trans,poly-cis-Undecaprenyl diphosphate. trans,trans-Farnesyl diphosphate + 8 Isopentenyl diphosphate <=> di-trans,poly-cis-Undecaprenyl diphosphate + 8 Diphosphate (R06447, EC 2.5.1.31). Catalysed by undecaprenyl diphosphate synthase: CtCNB1_3228.
trans,trans-Farnesyl diphosphate => all-trans-Octaprenyl diphosphate. trans,trans-Farnesyl diphosphate + 5 Isopentenyl diphosphate <=> all-trans-Octaprenyl diphosphate + 5 Diphosphate (R09248, EC 2.5.1.90). Catalysed by octaprenyl-diphosphate synthase: CtCNB1_0763.
S-Farnesyl protein => Protein C-terminal S-farnesyl-L-cysteine. S-Farnesyl protein + H2O <=> Protein C-terminal S-farnesyl-L-cysteine + Peptide (R09845, EC 3.4.24.84). Catalysed by STE24 endopeptidase: CtCNB1_0906.

The pathway described above: Terpenoid backbone biosynthesis - Comamonas thiooxydans
KEGG pathway ctt00900
Class: Metabolism > Metabolism of terpenoids and polyketides
